Terpenoid backbone biosynthesis - Francisella marina
KEGG pathway fmi00900
Organism: Francisella marina (Prokaryotes > Bacteria > other Gammaproteobacteria > Francisella)
Derived from the reference map by orthology, which does not show that the pathway is active here.
Class: Metabolism > Metabolism of terpenoids and polyketides

[C5 isoprenoid biosynthesis, non-mevalonate pathway (module M00096, partly present)]
1. D-Glyceraldehyde 3-phosphate + Pyruvate <=> 1-Deoxy-D-xylulose 5-phosphate. Pyruvate + D-Glyceraldehyde 3-phosphate <=> 1-Deoxy-D-xylulose 5-phosphate + CO2 (R05636, EC 2.2.1.7). Catalysed by 1-deoxy-D-xylulose-5-phosphate synthase: F0R74_03070.
2. 1-Deoxy-D-xylulose 5-phosphate => 2-C-Methyl-D-erythritol 4-phosphate. 2-C-Methyl-D-erythritol 4-phosphate + NADP+ <=> 1-Deoxy-D-xylulose 5-phosphate + NADPH + H+ (R05688, EC 1.1.1.267). Catalysed by 1-deoxy-D-xylulose-5-phosphate reductoisomerase: F0R74_06340.
3. 2-C-Methyl-D-erythritol 4-phosphate => 4-(Cytidine 5'-diphospho)-2-C-methyl-D-erythritol. 2-C-Methyl-D-erythritol 4-phosphate + CTP <=> 4-(Cytidine 5'-diphospho)-2-C-methyl-D-erythritol + Diphosphate (R05633, EC 2.7.7.60). Catalysed by 2-C-methyl-D-erythritol 4-phosphate cytidylyltransferase: F0R74_01495.
4. 4-(Cytidine 5'-diphospho)-2-C-methyl-D-erythritol => 2-Phospho-4-(cytidine 5'-diphospho)-2-C-methyl-D-erythritol. 4-(Cytidine 5'-diphospho)-2-C-methyl-D-erythritol + ATP <=> 2-Phospho-4-(cytidine 5'-diphospho)-2-C-methyl-D-erythritol + ADP (R05634, EC 2.7.1.148). Catalysed by 4-diphosphocytidyl-2-C-methyl-D-erythritol kinase: ispE (F0R74_09145).
5. 2-Phospho-4-(cytidine 5'-diphospho)-2-C-methyl-D-erythritol => 2-C-Methyl-D-erythritol 2,4-cyclodiphosphate. 2-Phospho-4-(cytidine 5'-diphospho)-2-C-methyl-D-erythritol <=> 2-C-Methyl-D-erythritol 2,4-cyclodiphosphate + CMP (R05637, EC 4.6.1.12). Catalysed by 2-C-methyl-D-erythritol 2,4-cyclodiphosphate synthase: ispF (F0R74_02010).
6. 2-C-Methyl-D-erythritol 2,4-cyclodiphosphate => 1-Hydroxy-2-methyl-2-butenyl 4-diphosphate. 2-C-Methyl-D-erythritol 2,4-cyclodiphosphate + 2 Reduced ferredoxin <=> 1-Hydroxy-2-methyl-2-butenyl 4-diphosphate + H2O + 2 Oxidized ferredoxin (R08689, EC 1.17.7.1). Catalysed by (E)-4-hydroxy-3-methylbut-2-enyl-diphosphate synthase: ispG (F0R74_04315). Alternatively: 1-Hydroxy-2-methyl-2-butenyl 4-diphosphate + H2O + Oxidized flavodoxin <=> 2-C-Methyl-D-erythritol 2,4-cyclodiphosphate + Reduced flavodoxin (R10859, EC 1.17.7.3). Catalysed by (E)-4-hydroxy-3-methylbut-2-enyl-diphosphate synthase: ispG.
7. 1-Hydroxy-2-methyl-2-butenyl 4-diphosphate => Isopentenyl diphosphate. 1-Hydroxy-2-methyl-2-butenyl 4-diphosphate + 2 Reduced ferredoxin + 2 H+ <=> Isopentenyl diphosphate + 2 Oxidized ferredoxin + H2O (R05884, EC 1.17.7.4). Catalysed by 4-hydroxy-3-methylbut-2-en-1-yl diphosphate reductase: ispH (F0R74_00195).
8. Isopentenyl diphosphate <=> Dimethylallyl diphosphate. Reaction R01123. No gene is listed for this step.

[C10-C20 isoprenoid biosynthesis, bacteria (module M00364, partly present)]
1. Dimethylallyl diphosphate + Isopentenyl diphosphate => Geranyl diphosphate. Dimethylallyl diphosphate + Isopentenyl diphosphate <=> Diphosphate + Geranyl diphosphate (R01658, EC 2.5.1.1). Catalysed by farnesyl diphosphate synthase: F0R74_06285.
2. Geranyl diphosphate + Isopentenyl diphosphate => trans,trans-Farnesyl diphosphate. Geranyl diphosphate + Isopentenyl diphosphate <=> Diphosphate + trans,trans-Farnesyl diphosphate (R02003, EC 2.5.1.10). Catalysed by farnesyl diphosphate synthase: F0R74_06285.
3. trans,trans-Farnesyl diphosphate + Isopentenyl diphosphate => Geranylgeranyl diphosphate. Reaction R02061. No gene is listed for this step.

[Further reactions]
  1-Hydroxy-2-methyl-2-butenyl 4-diphosphate => Dimethylallyl diphosphate. Dimethylallyl diphosphate + 2 Oxidized ferredoxin + H2O <=> 1-Hydroxy-2-methyl-2-butenyl 4-diphosphate + 2 Reduced ferredoxin + 2 H+ (R08210, EC 1.17.7.4). Catalysed by 4-hydroxy-3-methylbut-2-en-1-yl diphosphate reductase: ispH.
  trans,trans-Farnesyl diphosphate => di-trans,poly-cis-Undecaprenyl diphosphate. trans,trans-Farnesyl diphosphate + 8 Isopentenyl diphosphate <=> di-trans,poly-cis-Undecaprenyl diphosphate + 8 Diphosphate (R06447, EC 2.5.1.31). Catalysed by undecaprenyl diphosphate synthase: uppS (F0R74_09555).
  trans,trans-Farnesyl diphosphate => all-trans-Octaprenyl diphosphate. trans,trans-Farnesyl diphosphate + 5 Isopentenyl diphosphate <=> all-trans-Octaprenyl diphosphate + 5 Diphosphate (R09248, EC 2.5.1.90). Catalysed by octaprenyl-diphosphate synthase: F0R74_02955.
